trehalose biosynthesis I

Organism: Calotropis gigantea
Source: CgiganteaCyc enzyme list, placed on PMN pathways by enzyme name (computationally predicted pathway/genome database)

Steps:
1. UDP-α-D-glucose + D-glucopyranose 6-phosphate => α,α-trehalose 6-phosphate + UDP + H+ (EC 2.4.1.15; TREHALOSE6PSYN-RXN)
   enzyme: trehalose-6-phosphate synthase, encoded by CAL_G013575, CAL_G005304, CAL_G016044, CAL_G016076, CAL_G017547, CAL_G003021, CAL_G003795, CAL_G014558
2. α,α-trehalose 6-phosphate + H2O => α,α-trehalose + phosphate (EC 3.1.3.12; TREHALOSEPHOSPHA-RXN)
   enzyme: trehalose-6-phosphate phosphatase, encoded by CAL_G005304, CAL_G008454, CAL_G016076, CAL_G002782, CAL_G013007, CAL_G017547, CAL_G014266, CAL_G003795

Genes (12): CAL_G013575, CAL_G005304, CAL_G016044, CAL_G016076, CAL_G017547, CAL_G003021, CAL_G003795, CAL_G014558, CAL_G008454, CAL_G002782, CAL_G013007, CAL_G014266

Identifier: TRESYN-PWY
Synonyms: trehalose biosynthesis
Pathway class: Trehalose Biosynthesis
Linked pathways: α,α-trehalose -> trehalose degradation II (cytosolic)
Evidence in the reference record: experimental

Summary (from the reference record of this pathway):
General Information: α,α-trehalose is a disaccharide widespread among microorganisms and invertebrates [PMID 4377836], where it plays a role in stress protection, particularly with regard to desiccation, freezing, and heat stress [PMID 2256682, 9302019]. Until recently, it was thought that plants did not produce trehalose. However, using GC-MS and NMR analysis, trehalose was shown to be produced in Arabidopsis [PMID 11520870]. In fact, an Arabidopsis mutant with a T-DNA insertion disrupting AtTPS1 is embryo lethal, indicating that trehalose synthesis plays an essential role in plants [PMID 11851922]. The biosynthesis pathway is the same for all species and comprises two steps: the formation of α,α-trehalose 6-phosphate from glucose and glucose 6-phosphate by a trehalose-6-phosphate synthase (TPS) and the conversion of this compound into trehalose by a trehalose-phosphatase (TPP). In Arabidopsis, a large number of genes were shown to be structurally related to both TPSs and TPPs [PMID 11701378], however, only a handful have been shown so far to possess those activities [PMID 11520870].
